Organism: Tarenaya hassleriana
Source: MapMan bin assignment (PLAZA 5.0)

Genes assigned to this bin (7):
THA.LOC104799502, THA.LOC104800203, THA.LOC104809983, THA.LOC104813150, THA.LOC104813667, THA.LOC104817984, THA.LOC104824238

MapMan bin: Protein modification > cysteine disulfide formation > endoplasmic reticulum > protein disulfide isomerase (PDI-L)
Identifier: 18.12.1.4
Parent bin: Protein modification > cysteine disulfide formation > endoplasmic reticulum
